Guanine degradation in Aphelocoma coerulescens

Class: Purine metabolism. Proteins placed by automatic annotation (unreviewed entries).

Sub-pathway: xanthine from guanine
Step 1 of 1: guanine deaminase (EC 3.5.4.3). Genes: Gda (APHCOE_R14896, A0A7K7C593)
  guanine + H2O + H(+) = xanthine + NH4(+) [RHEA:14665]
